Complex: Predicted complex EXOC1-EXOC2-EXOC3-EXOC4 and others
Organism: Homo sapiens
Complex Portal accession: CPX-17569

Components:
EXOC5 (Exocyst complex component 5, UniProt O00471)
KRT86 (Keratin, type II cuticular Hb6, UniProt O43790)
EXOC3 (Exocyst complex component 3, UniProt O60645)
IL1R2 (Interleukin-1 receptor type 2, UniProt P27930)
PRR30 (Proline-rich protein 30, UniProt Q53SZ7)
EXOC8 (Exocyst complex component 8, UniProt Q8IYI6)
EXOC6 (Exocyst complex component 6, UniProt Q8TAG9)
EXOC4 (Exocyst complex component 4, UniProt Q96A65)
EXOC2 (Exocyst complex component 2, UniProt Q96KP1)
EXOC1 (Exocyst complex component 1, UniProt Q9NV70)
EXOC7 (Exocyst complex component 7, UniProt Q9UPT5)
EXOC6B (Exocyst complex component 6B, UniProt Q9Y2D4)

hu.MAP: huMAP3_09839.1
Evidence: machine learning method evidence used in automatic assertion (ECO:0008004)